MapMan bin: Protein translocation > nucleus > nucleocytoplasmic transport > cargo receptor activities
Species: Sequoiadendron giganteum
Database: MapMan bin assignment (PLAZA 5.0)
Identifier: 23.5.1.2
Parent bin: Protein translocation > nucleus > nucleocytoplasmic transport
Child terms with annotated genes: Protein translocation > nucleus > nucleocytoplasmic transport > cargo receptor activities > import karyopherin (IMPA) (14); Protein translocation > nucleus > nucleocytoplasmic transport > cargo receptor activities > export karyopherin (XPO2) (1); Protein translocation > nucleus > nucleocytoplasmic transport > cargo receptor activities > export karyopherin (XPO3/XPOT) (1); Protein translocation > nucleus > nucleocytoplasmic transport > cargo receptor activities > transport karyopherin (XPO5) (1); Protein translocation > nucleus > nucleocytoplasmic transport > cargo receptor activities > export karyopherin (XPO7) (1); Protein translocation > nucleus > nucleocytoplasmic transport > cargo receptor activities > transport karyopherin (TNPO3) (4); Protein translocation > nucleus > nucleocytoplasmic transport > cargo receptor activities > transport karyopherin (PLANTKAP) (1); Protein translocation > nucleus > nucleocytoplasmic transport > cargo receptor activities > import karyopherin (IMB1) (2); Protein translocation > nucleus > nucleocytoplasmic transport > cargo receptor activities > import karyopherin (IMB2) (1); Protein translocation > nucleus > nucleocytoplasmic transport > cargo receptor activities > import karyopherin (IMB3) (2); Protein translocation > nucleus > nucleocytoplasmic transport > cargo receptor activities > import karyopherin (IMB4) (1); Protein translocation > nucleus > nucleocytoplasmic transport > cargo receptor activities > import karyopherin (IMB5) (3); Protein translocation > nucleus > nucleocytoplasmic transport > cargo receptor activities > import karyopherin (KA120) (1); Protein translocation > nucleus > nucleocytoplasmic transport > cargo receptor activities > import karyopherin (SAD2/EMA1) (1); Protein translocation > nucleus > nucleocytoplasmic transport > cargo receptor activities > export karyopherin (XPO1) (1)

Protein translocation > nucleus > nucleocytoplasmic transport > cargo receptor activities > import karyopherin (IMPA) (14):
SEGI_02393, SEGI_03472, SEGI_08288, SEGI_08890, SEGI_12024, SEGI_15367, SEGI_15683, SEGI_19015, SEGI_19417, SEGI_20378, SEGI_27586, SEGI_31727, SEGI_36563, SEGI_41183

Protein translocation > nucleus > nucleocytoplasmic transport > cargo receptor activities > export karyopherin (XPO2) (1):
SEGI_02600

Protein translocation > nucleus > nucleocytoplasmic transport > cargo receptor activities > export karyopherin (XPO3/XPOT) (1):
SEGI_13199

Protein translocation > nucleus > nucleocytoplasmic transport > cargo receptor activities > transport karyopherin (XPO5) (1):
SEGI_22518

Protein translocation > nucleus > nucleocytoplasmic transport > cargo receptor activities > export karyopherin (XPO7) (1):
SEGI_27821

Protein translocation > nucleus > nucleocytoplasmic transport > cargo receptor activities > transport karyopherin (TNPO3) (4):
SEGI_07298, SEGI_31090, SEGI_35789, SEGI_36637

Protein translocation > nucleus > nucleocytoplasmic transport > cargo receptor activities > transport karyopherin (PLANTKAP) (1):
SEGI_25654

Protein translocation > nucleus > nucleocytoplasmic transport > cargo receptor activities > import karyopherin (IMB1) (2):
SEGI_10469, SEGI_03983

Protein translocation > nucleus > nucleocytoplasmic transport > cargo receptor activities > import karyopherin (IMB2) (1):
SEGI_16409

Protein translocation > nucleus > nucleocytoplasmic transport > cargo receptor activities > import karyopherin (IMB3) (2):
SEGI_02774, SEGI_34980

Protein translocation > nucleus > nucleocytoplasmic transport > cargo receptor activities > import karyopherin (IMB4) (1):
SEGI_41093

Protein translocation > nucleus > nucleocytoplasmic transport > cargo receptor activities > import karyopherin (IMB5) (3):
SEGI_02691, SEGI_13623, SEGI_15773

Protein translocation > nucleus > nucleocytoplasmic transport > cargo receptor activities > import karyopherin (KA120) (1):
SEGI_16247

Protein translocation > nucleus > nucleocytoplasmic transport > cargo receptor activities > import karyopherin (SAD2/EMA1) (1):
SEGI_37762

Protein translocation > nucleus > nucleocytoplasmic transport > cargo receptor activities > export karyopherin (XPO1) (1):
SEGI_37023
